Chorismate biosynthesis in Mucilaginibacter polytrichastri

Class: Metabolic intermediate biosynthesis. Proteins placed by automatic annotation (unreviewed entries).

Sub-pathway: chorismate from D-erythrose 4-phosphate and phosphoenolpyruvate
Step 3 of 7: 3-dehydroquinate dehydratase (EC 4.2.1.10). Genes: aroQ (RG47T_1889, A0A1Q5ZXE5)
  3-dehydroquinate = 3-dehydroshikimate + H2O [RHEA:21096]
Step 5 of 7: shikimate kinase (EC 2.7.1.71). Genes: aroK (RG47T_3789, A0A1Q6A2T8)
  shikimate + ATP = 3-phosphoshikimate + ADP + H(+) [RHEA:13121]
Step 6 of 7: 3-phosphoshikimate 1-carboxyvinyltransferase (EC 2.5.1.19). Genes: aroA (RG47T_2836, A0A1Q6A033)
  3-phosphoshikimate + phosphoenolpyruvate = 5-O-(1-carboxyvinyl)-3-phosphoshikimate + phosphate [RHEA:21256]
Step 7 of 7: chorismate synthase (EC 4.2.3.5). Genes: aroC (RG47T_2837, A0A1Q6A040)
  5-O-(1-carboxyvinyl)-3-phosphoshikimate = chorismate + phosphate [RHEA:21020]
